A KEGG organism pathway
Organism: Sagittula sp. MA-2 (Prokaryotes > Bacteria > Alphaproteobacteria > Sagittula)
Genes are placed on KEGG's reference pathway by orthology. The organism may not use every step.

Reaction sequence 1:
1. Acetyl-CoA + Oxaloacetate <=> Citrate. Citrate + CoA <=> Acetyl-CoA + H2O + Oxaloacetate (R00351, EC 2.3.3.1). Catalysed by citrate synthase: gltA (QNI11_09075), QNI11_16855, QNI11_26005, QNI11_27070.
2. Citrate <=> Isocitrate. Citrate <=> cis-Aconitate + H2O (R01325, EC 4.2.1.3). Catalysed by aconitate hydratase A / 2-methylisocitrate dehydratase: acnA (QNI11_13055). Then: Isocitrate <=> cis-Aconitate + H2O (R01900, EC 4.2.1.3). Catalysed by aconitate hydratase A / 2-methylisocitrate dehydratase: acnA. Alternatively: Citrate <=> Isocitrate (R01324, EC 4.2.1.3). Catalysed by aconitate hydratase A / 2-methylisocitrate dehydratase: acnA.
3. Isocitrate => 2-Oxoglutarate. Isocitrate + NADP+ <=> Oxalosuccinate + NADPH + H+ (R01899, EC 1.1.1.42). Catalysed by isocitrate dehydrogenase: QNI11_01305, QNI11_09690. Then: Oxalosuccinate <=> 2-Oxoglutarate + CO2 (R00268, EC 1.1.1.42). Catalysed by isocitrate dehydrogenase: QNI11_01305, QNI11_09690. Alternatively: Isocitrate + NADP+ <=> 2-Oxoglutarate + CO2 + NADPH + H+ (R00267, EC 1.1.1.42). Catalysed by isocitrate dehydrogenase: QNI11_01305, QNI11_09690.
4. 2-Oxoglutarate + Enzyme N6-(lipoyl)lysine => [Dihydrolipoyllysine-residue succinyltransferase] S-succinyldihydrolipoyllysine. 2-Oxoglutarate + Thiamin diphosphate <=> 3-Carboxy-1-hydroxypropyl-ThPP + CO2 (R00621, EC 1.2.4.2). Catalysed by 2-oxoglutarate dehydrogenase E1 component: QNI11_04525. Then: 3-Carboxy-1-hydroxypropyl-ThPP + Enzyme N6-(lipoyl)lysine <=> [Dihydrolipoyllysine-residue succinyltransferase] S-succinyldihydrolipoyllysine + Thiamin diphosphate (R03316, EC 1.2.4.2). Catalysed by 2-oxoglutarate dehydrogenase E1 component: QNI11_04525. Alternatively: 2-Oxoglutarate + Enzyme N6-(lipoyl)lysine <=> [Dihydrolipoyllysine-residue succinyltransferase] S-succinyldihydrolipoyllysine + CO2 (R01700, EC 1.2.4.2). Catalysed by 2-oxoglutarate dehydrogenase E1 component: QNI11_04525.
5. [Dihydrolipoyllysine-residue succinyltransferase] S-succinyldihydrolipoyllysine <=> Succinyl-CoA + Enzyme N6-(dihydrolipoyl)lysine. Succinyl-CoA + Enzyme N6-(dihydrolipoyl)lysine <=> CoA + [Dihydrolipoyllysine-residue succinyltransferase] S-succinyldihydrolipoyllysine (R02570, EC 2.3.1.61). Catalysed by 2-oxoglutarate dehydrogenase E2 component (dihydrolipoamide succinyltransferase): odhB (QNI11_04520).
6. Enzyme N6-(dihydrolipoyl)lysine <=> Enzyme N6-(lipoyl)lysine. Enzyme N6-(dihydrolipoyl)lysine + NAD+ <=> Enzyme N6-(lipoyl)lysine + NADH + H+ (R07618, EC 1.8.1.4). Catalysed by dihydrolipoyl dehydrogenase: lpdA (QNI11_04485), lpdA (QNI11_08850), lpdA (QNI11_20350), QNI11_22885.
7. Succinyl-CoA <=> Succinate. ATP + Succinate + CoA <=> ADP + Orthophosphate + Succinyl-CoA (R00405, EC 6.2.1.5). Catalysed by succinyl-CoA synthetase alpha subunit: sucD (QNI11_04540); succinyl-CoA synthetase beta subunit: sucC (QNI11_04550).
8. Succinate <=> Fumarate. Quinone + Succinate <=> Hydroquinone + Fumarate (R02164, EC 1.3.5.1). Catalysed by succinate dehydrogenase flavoprotein subunit: sdhA (QNI11_04605); succinate dehydrogenase iron-sulfur subunit: QNI11_04620; succinate dehydrogenase cytochrome b subunit: sdhC (QNI11_04595); succinate dehydrogenase membrane anchor subunit: sdhD (QNI11_04600).
9. Fumarate <=> (S)-Malate. (S)-Malate <=> Fumarate + H2O (R01082, EC 4.2.1.2). Catalysed by fumarate hydratase, class II: fumC (QNI11_10415).
10. (S)-Malate <=> Oxaloacetate. (S)-Malate + NAD+ <=> Oxaloacetate + NADH + H+ (R00342, EC 1.1.1.37). Catalysed by malate dehydrogenase: mdh (QNI11_04560).

Reaction sequence 2:
1. Pyruvate + Thiamin diphosphate => 2-(alpha-Hydroxyethyl)thiamine diphosphate. Pyruvate + Thiamin diphosphate <=> 2-(alpha-Hydroxyethyl)thiamine diphosphate + CO2 (R00014, EC 1.2.4.1). Catalysed by pyruvate dehydrogenase E1 component subunit alpha: pdhA (QNI11_08040); pyruvate dehydrogenase E1 component subunit beta: QNI11_08030; pyruvate dehydrogenase E1 component: aceE (QNI11_20360), mdeB (QNI11_24435).
2. 2-(alpha-Hydroxyethyl)thiamine diphosphate + Enzyme N6-(lipoyl)lysine <=> [Dihydrolipoyllysine-residue acetyltransferase] S-acetyldihydrolipoyllysine + Thiamin diphosphate (R03270, EC 1.2.4.1). Catalysed by pyruvate dehydrogenase E1 component subunit alpha: pdhA; pyruvate dehydrogenase E1 component subunit beta: QNI11_08030; pyruvate dehydrogenase E1 component: aceE, mdeB.
3. [Dihydrolipoyllysine-residue acetyltransferase] S-acetyldihydrolipoyllysine <=> Acetyl-CoA + Enzyme N6-(dihydrolipoyl)lysine. Acetyl-CoA + Enzyme N6-(dihydrolipoyl)lysine <=> CoA + [Dihydrolipoyllysine-residue acetyltransferase] S-acetyldihydrolipoyllysine (R02569, EC 2.3.1.12). Catalysed by pyruvate dehydrogenase E2 component (dihydrolipoyllysine-residue acetyltransferase): QNI11_08020, aceF (QNI11_20355), QNI11_24430.
* Alternative to steps 1-3: Pyruvate => Acetyl-CoA. Pyruvate + CoA + NAD+ <=> Acetyl-CoA + CO2 + NADH + H+ (R00209, EC 1.2.1.104). Catalysed by pyruvate dehydrogenase E1 component subunit alpha: pdhA; pyruvate dehydrogenase E1 component subunit beta: QNI11_08030; pyruvate dehydrogenase E1 component: aceE, mdeB; dihydrolipoyl dehydrogenase: lpdA, QNI11_22885; pyruvate dehydrogenase E2 component (dihydrolipoyllysine-residue acetyltransferase): QNI11_08020, aceF, QNI11_24430.
4. Enzyme N6-(dihydrolipoyl)lysine <=> Enzyme N6-(lipoyl)lysine. Reaction R07618 (lpdA, QNI11_22885), as in step 6 of reaction sequence 1.

Further reactions:
* Oxaloacetate => Phosphoenolpyruvate. ATP + Oxaloacetate <=> ADP + Phosphoenolpyruvate + CO2 (R00341, EC 4.1.1.49). Catalysed by phosphoenolpyruvate carboxykinase (ATP): QNI11_00200.
* Pyruvate => Oxaloacetate. ATP + Pyruvate + HCO3- <=> ADP + Orthophosphate + Oxaloacetate (R00344, EC 6.4.1.1). Catalysed by pyruvate carboxylase: QNI11_07260.

This pathway is Citrate cycle (TCA cycle) - Sagittula sp. MA-2.
KEGG pathway sagz00020
Class: Metabolism > Carbohydrate metabolism

The citrate cycle (TCA cycle, Krebs cycle) is an important aerobic pathway for the final steps of the oxidation of carbohydrates and fatty acids. The cycle starts with acetyl-CoA, the activated form of acetate, derived from glycolysis and pyruvate oxidation for carbohydrates and from beta oxidation of fatty acids. The two-carbon acetyl group in acetyl-CoA is transferred to the four-carbon compound of oxaloacetate to form the six-carbon compound of citrate. In a series of reactions two carbons in citrate are oxidized to CO2 and the reaction pathway supplies NADH for use in the oxidative phosphorylation and other metabolic processes. The pathway also supplies important precursor metabolites including 2-oxoglutarate. At the end of the cycle the remaining four-carbon part is transformed back to oxaloacetate. According to the genome sequence data, many organisms seem to lack genes for the full cycle, but contain genes for specific segments.

Modules complete in this genome:
* Citrate cycle, first carbon oxidation, oxaloacetate => 2-oxoglutarate (M00010)
* Citrate cycle, second carbon oxidation, 2-oxoglutarate => oxaloacetate (M00011)
* Gluconeogenesis, oxaloacetate => fructose-6P (M00003)
* Citrate cycle (TCA cycle, Krebs cycle) (M00009)
* Pyruvate oxidation, pyruvate => acetyl-CoA (M00307)
